# ifosfamide pharmacodynamics pathway

Organism: Heterocephalus glaber
Source: Rat Genome Database Pathway Ontology annotations
Evidence codes: ISO sequence orthology

The pathway of ifosfamide-target interaction and of the biochemical or physiological responses to drug. Ifosfamide is administered as a prodrug and is widely used as an alkylating agent for the treatment of certain cancers. Genetic variations can cause differences in the response of the organism to the drug.

Genes annotated directly (1):
- LOC101706446 (aldehyde dehydrogenase 1A1): ISO from SMPDB

Identifier: PW:0000766
Parent terms: is a ifosfamide drug pathway
